Organism: Davidia involucrata
Source: MapMan bin assignment (PLAZA 5.0)

Substate (1):
Dinv15986

Subgroup 2 (2):
Dinv04649, Dinv19204

Subgroup 3 (1):
Dinv33012

Substate (3):
Dinv32543, Dinv38879, Dinv37562

Substate (1):
Dinv21235

Substate (6):
Dinv33227, Dinv38493, Dinv26920, Dinv04061, Dinv18303, Dinv11124

Substate (1):
Dinv06627

Subgroup 8 (7):
Dinv05243, Dinv11259, Dinv11353, Dinv26049, Dinv26051, Dinv32127, Dinv32966

Subgroup 9 (8):
Dinv07213, Dinv08834, Dinv10374, Dinv10556, Dinv14706, Dinv27260, Dinv27307, Dinv40893

Subgroup 10 (3):
Dinv15798, Dinv30081, Dinv42226

Subgroup 11 (1):
Dinv26905

MapMan bin: Protein homeostasis > ubiquitin-proteasome system > ubiquitin-fold protein conjugation > Cullin-based ubiquitylation complexes > CUL3-BTB E3 ubiquitin ligase complexes > BTB/POZ substrate adaptor activities
Identifier: 19.2.2.8.2.2
Parent bin: Protein homeostasis > ubiquitin-proteasome system > ubiquitin-fold protein conjugation > Cullin-based ubiquitylation complexes > CUL3-BTB E3 ubiquitin ligase complexes
Child terms with annotated genes: Protein homeostasis > ubiquitin-proteasome system > ubiquitin-fold protein conjugation > Cullin-based ubiquitylation complexes > CUL3-BTB E3 ubiquitin ligase complexes > BTB/POZ substrate adaptor activities > substate adaptor (NPH3) (1); Protein homeostasis > ubiquitin-proteasome system > ubiquitin-fold protein conjugation > Cullin-based ubiquitylation complexes > CUL3-BTB E3 ubiquitin ligase complexes > BTB/POZ substrate adaptor activities > substrate adaptor (DOT3) (2); Protein homeostasis > ubiquitin-proteasome system > ubiquitin-fold protein conjugation > Cullin-based ubiquitylation complexes > CUL3-BTB E3 ubiquitin ligase complexes > BTB/POZ substrate adaptor activities > substrate adaptor (SETH6) (1); Protein homeostasis > ubiquitin-proteasome system > ubiquitin-fold protein conjugation > Cullin-based ubiquitylation complexes > CUL3-BTB E3 ubiquitin ligase complexes > BTB/POZ substrate adaptor activities > substate adaptor (LRB) (3); Protein homeostasis > ubiquitin-proteasome system > ubiquitin-fold protein conjugation > Cullin-based ubiquitylation complexes > CUL3-BTB E3 ubiquitin ligase complexes > BTB/POZ substrate adaptor activities > substate adaptor (FBL) (1); Protein homeostasis > ubiquitin-proteasome system > ubiquitin-fold protein conjugation > Cullin-based ubiquitylation complexes > CUL3-BTB E3 ubiquitin ligase complexes > BTB/POZ substrate adaptor activities > substate adaptor (BT) (6); Protein homeostasis > ubiquitin-proteasome system > ubiquitin-fold protein conjugation > Cullin-based ubiquitylation complexes > CUL3-BTB E3 ubiquitin ligase complexes > BTB/POZ substrate adaptor activities > substate adaptor (BPH1) (1); Protein homeostasis > ubiquitin-proteasome system > ubiquitin-fold protein conjugation > Cullin-based ubiquitylation complexes > CUL3-BTB E3 ubiquitin ligase complexes > BTB/POZ substrate adaptor activities > substrate adaptor (BPM) (7); Protein homeostasis > ubiquitin-proteasome system > ubiquitin-fold protein conjugation > Cullin-based ubiquitylation complexes > CUL3-BTB E3 ubiquitin ligase complexes > BTB/POZ substrate adaptor activities > substrate adaptor (AHT) (8); Protein homeostasis > ubiquitin-proteasome system > ubiquitin-fold protein conjugation > Cullin-based ubiquitylation complexes > CUL3-BTB E3 ubiquitin ligase complexes > BTB/POZ substrate adaptor activities > substrate adaptor (NPY) (3); Protein homeostasis > ubiquitin-proteasome system > ubiquitin-fold protein conjugation > Cullin-based ubiquitylation complexes > CUL3-BTB E3 ubiquitin ligase complexes > BTB/POZ substrate adaptor activities > substrate adaptor (NCL/NCH) (1)
